Carbohydrate-active enzymes of one genome, by CAZy family (locus or protein name [GenBank protein]).
Glycoside Hydrolases (GH) in 5 proteins; GlycosylTransferases (GT) in 25 proteins; Carbohydrate Esterases (CE) in 3 proteins; Carbohydrate-Binding Modules (CBM) in 3 proteins

GH73 (1): KST26_01900 [WYL15506.1]
GH77 (1): KST26_06475 (MalQ) [WYL14163.1]
GH191 (1): KST26_08145 [WYL16316.1]
GT1 (1): KST26_02105 [WYL15546.1]
GT2 (4): KST26_02115 [WYL15548.1]; KST26_04400 [WYL15979.1]; KST26_07910 [WYL14442.1]; KST26_03795 [WYL15866.1]
GT4 (3): KST26_03865 [WYL15880.1]; KST26_01465 [WYL15431.1]; KST26_01475 [WYL15433.1]
GT4+CE4 (1): KST26_08420 [WYL14540.1]
GT5 (1): KST26_06450 [WYL14158.1]
GT9 (5): KST26_07900 [WYL14440.1]; KST26_05300 [WYL16143.1]; KST26_07905 [WYL14441.1]; KST26_03860 [WYL15879.1]; KST26_07890 [WYL14438.1]
GT19 (1): KST26_07585 (LpxB) [WYL14379.1]
GT28 (1): KST26_09800 (MurG) [WYL14790.1]
GT30 (1): KST26_01740 (TrmB) [WYL15480.1]
GT35 (1): KST26_06470 [WYL14162.1]
GT51 (2): KST26_07660 (PbpC) [WYL14394.1]; KST26_08020 [WYL14463.1]
GT104 (1): KST26_06235 (EarP) [WYL14120.1]
GT119 (2): KST26_05055 (RodA) [WYL16102.1]; KST26_11645 [WYL15096.1]
GT121 (1): KST26_03880 [WYL15883.1]
CE9 (1): KST26_07525 (NagA) [WYL14367.1]
CE11 (1): KST26_07605 (LpxC) [WYL14383.1]
CBM48+GH13 (2): KST26_06465 (GlgB) [WYL14161.1]; KST26_07375 [WYL14337.1]
CBM50+CBM50 (1): KST26_03500 [WYL15807.1]

Together, these records describe Fusobacterium animalis SB036.